L-isoleucine biosynthesis in Rhodopirellula maiorica SM1

Class: Amino-acid biosynthesis. Proteins placed by automatic annotation (unreviewed entries).

Sub-pathway: 2-oxobutanoate from L-threonine
Step 1 of 1: threonine ammonia-lyase (EC 4.3.1.19). Genes: RMSM_04412 (M5RXJ5)
  L-threonine = 2-oxobutanoate + NH4(+) [RHEA:22108]

Sub-pathway: 2-oxobutanoate from pyruvate
Step 1 of 3: (R)-citramalate synthase (EC 2.3.3.21). Genes: RMSM_03902 (M5RZ23)
  pyruvate + acetyl-CoA + H2O = (3R)-citramalate + CoA + H(+) [RHEA:19045]

Sub-pathway: L-isoleucine from 2-oxobutanoate
Step 1 of 4: acetolactate synthase (EC 2.2.1.6). Genes: RMSM_00512 (M5RTD6), RMSM_03976 (M5RUM5)
  2 pyruvate + H(+) = (2S)-2-acetolactate + CO2 [RHEA:25249]
Step 2 of 4: ketol-acid reductoisomerase (NADP(+)) (EC 1.1.1.86); ketol-acid reductoisomerase [NAD(P)(+)] (EC 1.1.1.383). Genes: ilvC (RMSM_03977, M5RIF6)
  (2R)-2,3-dihydroxy-3-methylbutanoate + NADP(+) = (2S)-2-acetolactate + NADPH + H(+) [RHEA:22068]
  (2R,3R)-2,3-dihydroxy-3-methylpentanoate + NADP(+) = (S)-2-ethyl-2-hydroxy-3-oxobutanoate + NADPH + H(+) [RHEA:13493]
Step 3 of 4: dihydroxy-acid dehydratase (EC 4.2.1.9). Genes: ilvD (RMSM_03467, M5RJX4)
  (2R,3R)-2,3-dihydroxy-3-methylpentanoate = (S)-3-methyl-2-oxopentanoate + H2O [RHEA:27694]
  (2R)-2,3-dihydroxy-3-methylbutanoate = 3-methyl-2-oxobutanoate + H2O [RHEA:24809]
Step 4 of 4: branched-chain-amino-acid transaminase (EC 2.6.1.42). Genes: ilvE (RMSM_05995, M5RDC8)
  L-isoleucine + 2-oxoglutarate = (S)-3-methyl-2-oxopentanoate + L-glutamate [RHEA:24801]
  L-valine + 2-oxoglutarate = 3-methyl-2-oxobutanoate + L-glutamate [RHEA:24813]
  L-leucine + 2-oxoglutarate = 4-methyl-2-oxopentanoate + L-glutamate [RHEA:18321]
